Ribosome 50S subunit in Tannerella forsythia 92A2

Genome GCF_000238215.1 (Bacteroidota); 33 of 33 orthologous groups present.

- RplA, Ribosomal protein L1 (COG0081): BFO_RS08465 (WP_014225273.1, 231 aa)
- RplB, Ribosomal protein L2 (COG0090): BFO_RS06760 (WP_014224898.1, 274 aa)
- RplC, Ribosomal protein L3 (COG0087): BFO_RS06745 (WP_014224895.1, 205 aa)
- RplD, Ribosomal protein L4 (COG0088): BFO_RS06750 (WP_014224896.1, 209 aa)
- RplE, Ribosomal protein L5 (COG0094): BFO_RS06805 (WP_041590748.1, 185 aa)
- RplF, Ribosomal protein L6P/L9E (COG0097): BFO_RS06820 (WP_041590749.1, 183 aa)
- RplI, Ribosomal protein L9 (COG0359): BFO_RS13900 (WP_014226426.1, 148 aa)
- RplJ, Ribosomal protein L10 (COG0244): BFO_RS08470 (WP_014225274.1, 175 aa)
- RplK, Ribosomal protein L11 (COG0080): BFO_RS08460 (WP_014225272.1, 148 aa)
- RplL, Ribosomal protein L7/L12 (COG0222): BFO_RS08475 (WP_014225275.1, 124 aa)
- RplM, Ribosomal protein L13 (COG0102): BFO_RS09145 (WP_041591253.1, 151 aa)
- RplN, Ribosomal protein L14 (COG0093): BFO_RS06795 (WP_014224906.1, 121 aa)
- RplO, Ribosomal protein L15 (COG0200): BFO_RS06835 (WP_014224915.1, 156 aa)
- RplP, Ribosomal protein L16/L10AE (COG0197): BFO_RS06780 (WP_014224903.1, 144 aa)
- RplQ, Ribosomal protein L17 (COG0203): BFO_RS06875 (WP_014224924.1, 159 aa)
- RplR, Ribosomal protein L18 (COG0256): BFO_RS06825 (WP_014224912.1, 114 aa)
- RplS, Ribosomal protein L19 (COG0335): BFO_RS00025 (WP_014223492.1, 118 aa)
- RplT, Ribosomal protein L20 (COG0292): BFO_RS10430 (WP_014225681.1, 115 aa)
- RplU, Ribosomal protein L21 (COG0261): BFO_RS08210 (WP_014225218.1, 105 aa)
- RplV, Ribosomal protein L22 (COG0091): BFO_RS06770 (WP_014224901.1, 143 aa)
- RplW, Ribosomal protein L23 (COG0089): BFO_RS06755 (WP_014224897.1, 97 aa)
- RplX, Ribosomal protein L24 (COG0198): BFO_RS06800 (WP_014224907.1, 105 aa)
- RplY, Ribosomal protein L25 (general stress protein Ctc) (COG1825): BFO_RS12750 (WP_014226193.1, 220 aa)
- RpmA, Ribosomal protein L27 (COG0211): BFO_RS08215 (WP_014225219.1, 92 aa)
- RpmB, Ribosomal protein L28 (COG0227): BFO_RS01310 (WP_014223753.1, 79 aa)
- RpmC, Ribosomal protein L29 (COG0255): BFO_RS06785 (WP_014224904.1, 65 aa)
- RpmD, Ribosomal protein L30/L7E (COG1841): BFO_RS14940 (WP_014224914.1, 58 aa)
- RpmE, Ribosomal protein L31 (COG0254): BFO_RS13745 (WP_041590973.1, 84 aa)
- RpmF, Ribosomal protein L32 (COG0333): BFO_RS14745 (WP_074449431.1, 61 aa)
- RpmG, Ribosomal protein L33 (COG0267): BFO_RS01305 (WP_014223752.1, 62 aa)
- RpmH, Ribosomal protein L34 (COG0230): BFO_RS15275 (WP_014226357.1, 51 aa)
- RpmI, Ribosomal protein L35 (COG0291): BFO_RS10435 (WP_014225682.1, 65 aa)
- RpmJ, Ribosomal protein L36 (COG0257): BFO_RS14945 (WP_014224919.1, 38 aa)
